Fatty acid activation in Ensifer adhaerens Casida A
Subsystem of EMBL GEMs Ensifer adhaerens Casida A, a genome-scale metabolic model of Ensifer adhaerens Casida A. It holds 3 reactions and 2 genes.
The model file names no subsystems; reactions are grouped by the subsystem or pathway that their identifiers have in BiGG, VMH, KEGG or MetaCyc, so a group may be only a fragment of its pathway.

1. Fatty acid  CoA ligase  hexadecanoate, EC 6.2.1.3
   ATP + CoA + Hexadecanoate (n-C16:0) -> AMP + Palmitoyl-CoA (n-C16:0CoA) + Diphosphate  (cytosol)
   Genes: FA04_RS02590 or FA04_RS04450

2. Fatty acid  CoA ligase  hexadecenoate
   ATP + CoA + Hexadecenoate (n-C16:1) -> AMP + Hexadecenoyl-CoA (n-C16:1CoA) + Diphosphate  (cytosol)
   Genes: FA04_RS02590 or FA04_RS04450

3. Fatty acid  CoA ligase  octadecenoate
   ATP + CoA + Octadecenoate (n-C18:1) -> AMP + Octadecenoyl-CoA (n-C18:1CoA) + Diphosphate  (cytosol)
   Genes: FA04_RS02590 or FA04_RS04450